Citrate cycle (TCA cycle) in Saccharomyces eubayanus
Subsystem of ecModel_batch_improved (Yeast-Species-GEMs, ec_Saccharomyces_eubayanus_GEM), a genome-scale metabolic model of Saccharomyces eubayanus. It holds 78 reactions and 32 genes.

reaction | equation | compartment | EC | gene rule | PMID
r_0501No1: glycine cleavage system (No1) | L-glycine [mitochondrion] + NAD [mitochondrion] + THF [mitochondrion] + 3.0899e-07 prot_A0A0L8RDK2 [cytoplasm] + 3.0899e-07 prot_A0A0L8RKX5 [cytoplasm] + 3.0899e-07 prot_A0A0L8RNY4 [cytoplasm] + 3.0899e-07 prot_A0A0L8RPE1 [cytoplasm] → 5,10-methylenetetrahydrofolate [mitochondrion] + ammonium [mitochondrion] + CO2 [mitochondrion] + NADH [mitochondrion] | several | - | A0A0L8RPE1_SACEU and A0A0L8RNY4_SACEU and A0A0L8RKX5_SACEU and A0A0L8RDK2_SACEU | -
arm_r_0661: isocitrate dehydrogenase (NADP+), peroxisomal (arm) | isocitrate + NADP(+) → pmet_r_0661 | peroxisome | - | A0A0L8RER2_SACEU or A0A0L8RD82_SACEU or A0A0L8RMC1_SACEU | -
r_0661No1: isocitrate dehydrogenase (NADP+), peroxisomal (No1) | 4.7646e-06 prot_A0A0L8RER2 [cytoplasm] + pmet_r_0661 [peroxisome] → 2-oxoglutarate [peroxisome] + CO2 [peroxisome] + NADPH [peroxisome] | several | - | A0A0L8RER2_SACEU | -
r_0661No2: isocitrate dehydrogenase (NADP+), peroxisomal (No2) | 4.7646e-06 prot_A0A0L8RD82 [cytoplasm] + pmet_r_0661 [peroxisome] → 2-oxoglutarate [peroxisome] + CO2 [peroxisome] + NADPH [peroxisome] | several | - | A0A0L8RD82_SACEU | -
r_0661No3: isocitrate dehydrogenase (NADP+), peroxisomal (No3) | 4.7646e-06 prot_A0A0L8RMC1 [cytoplasm] + pmet_r_0661 [peroxisome] → 2-oxoglutarate [peroxisome] + CO2 [peroxisome] + NADPH [peroxisome] | several | - | A0A0L8RMC1_SACEU | -
r_0958No1: pyruvate carboxylase (No1) | ATP + bicarbonate + pyruvate + 4.6296e-06 prot_A0A0L8RM48 → ADP + H+ + oxaloacetate + phosphate | cytoplasm | - | A0A0L8RM48_SACEU | -
r_0884: phosphoenolpyruvate carboxykinase | ATP + oxaloacetate → ADP + CO2 + phosphoenolpyruvate | cytoplasm | 4.1.1.49 | A0A0L8RG21_SACEU | -
r_0714_REVNo1: malate dehydrogenase, cytoplasmic (reversible) (No1) | H+ + NADH + oxaloacetate + 6.101e-08 prot_A0A0L8RHN1 → (S)-malate + NAD | cytoplasm | - | A0A0L8RHN1_SACEU | -
r_0452_REV: fumarase, cytoplasmic (reversible) | (S)-malate → fumarate + H2O | cytoplasm | 4.2.1.2 | A0A0L8R9F5_SACEU | -
r_0452: fumarase, cytoplasmic | fumarate + H2O → (S)-malate | cytoplasm | 4.2.1.2 | A0A0L8R9F5_SACEU | -
r_0714No1: malate dehydrogenase, cytoplasmic (No1) | (S)-malate + NAD + 1.5432e-05 prot_A0A0L8RHN1 → H+ + NADH + oxaloacetate | cytoplasm | - | A0A0L8RHN1_SACEU | -
r_0961No1: pyruvate dehydrogenase (No1) | CoA [mitochondrion] + NAD [mitochondrion] + pyruvate [mitochondrion] + 3.9739e-06 prot_A0A0L8RKX5 [cytoplasm] + 3.9739e-06 prot_A0A0L8RD00 [cytoplasm] + 3.9739e-06 prot_A0A0L8RMJ2 [cytoplasm] + 3.9739e-06 prot_A0A0L8RNA7 [cytoplasm] → acetyl-CoA [mitochondrion] + CO2 [mitochondrion] + NADH [mitochondrion] | several | - | A0A0L8RMJ2_SACEU and A0A0L8RNA7_SACEU and A0A0L8RKX5_SACEU and A0A0L8RD00_SACEU | -
r_0300: citrate synthase | acetyl-CoA + H2O + oxaloacetate → citrate + CoA + H+ | mitochondrion | 2.3.3.1 | A0A0L8RMK6_SACEU or A0A0L8RAV3_SACEU or A0A0L8RMK6_SACEU | -
arm_r_0302: citrate to cis-aconitate(3-) (arm) | citrate → pmet_r_0302 | mitochondrion | - | A0A0L8REX6_SACEU or A0A0L8RGC2_SACEU | -
r_0302No1: citrate to cis-aconitate(3-) (No1) | 1.382e-10 prot_A0A0L8REX6 [cytoplasm] + pmet_r_0302 [mitochondrion] → cis-aconitate [mitochondrion] + H2O [mitochondrion] | several | - | A0A0L8REX6_SACEU | -
arm_r_0280: cis-aconitate(3-) to isocitrate (arm) | cis-aconitate + H2O → pmet_r_0280 | mitochondrion | - | A0A0L8REX6_SACEU or A0A0L8RGC2_SACEU | -
r_0280No1: cis-aconitate(3-) to isocitrate (No1) | pmet_r_0280 [mitochondrion] + 1.382e-10 prot_A0A0L8REX6 [cytoplasm] → isocitrate [mitochondrion] | several | - | A0A0L8REX6_SACEU | -
r_0658: isocitrate dehydrogenase (NAD+) | isocitrate + NAD → 2-oxoglutarate + CO2 + NADH | mitochondrion | 1.1.1.41 | A0A0L8RCD1_SACEU and A0A0L8RB32_SACEU | -
r_0832No1: oxoglutarate dehydrogenase (lipoamide) (No1) | 2-oxoglutarate [mitochondrion] + H+ [mitochondrion] + lipoamide [mitochondrion] + 4.2801e-07 prot_A0A0L8RKX5 [cytoplasm] + 4.2801e-07 prot_A0A0L8RH29 [cytoplasm] + 4.2801e-07 prot_A0A0L8RN57 [cytoplasm] → CO2 [mitochondrion] + S(8)-succinyldihydrolipoamide [mitochondrion] | several | - | A0A0L8RN57_SACEU and A0A0L8RKX5_SACEU and A0A0L8RH29_SACEU | -
r_0831No1: oxoglutarate dehydrogenase (dihydrolipoamide S-succinyltransferase) (No1) | CoA [mitochondrion] + S(8)-succinyldihydrolipoamide [mitochondrion] + 3.0899e-07 prot_A0A0L8RKX5 [cytoplasm] + 3.0899e-07 prot_A0A0L8RH29 [cytoplasm] + 3.0899e-07 prot_A0A0L8RN57 [cytoplasm] → dihydrolipoamide [mitochondrion] + succinyl-CoA [mitochondrion] | several | - | A0A0L8RN57_SACEU and A0A0L8RKX5_SACEU and A0A0L8RH29_SACEU | -
arm_r_0505: glycine-cleavage complex (lipoamide) (arm) | dihydrolipoamide + NAD → pmet_r_0505 | mitochondrion | - | (A0A0L8RPE1_SACEU and A0A0L8RNY4_SACEU and A0A0L8RKX5_SACEU and A0A0L8RDK2_SACEU) or (A0A0L8RN57_SACEU and A0A0L8RKX5_SACEU and A0A0L8RH29_SACEU) | -
r_0505No1: glycine-cleavage complex (lipoamide) (No1) | 3.0899e-07 prot_A0A0L8RDK2 [cytoplasm] + 3.0899e-07 prot_A0A0L8RKX5 [cytoplasm] + 3.0899e-07 prot_A0A0L8RNY4 [cytoplasm] + 3.0899e-07 prot_A0A0L8RPE1 [cytoplasm] + pmet_r_0505 [mitochondrion] → H+ [mitochondrion] + lipoamide [mitochondrion] + NADH [mitochondrion] | several | - | A0A0L8RPE1_SACEU and A0A0L8RNY4_SACEU and A0A0L8RKX5_SACEU and A0A0L8RDK2_SACEU | -
r_0504No1: glycine-cleavage complex (lipoamide) (No1) | H+ [mitochondrion] + L-glycine [mitochondrion] + lipoamide [mitochondrion] + 4.2801e-07 prot_A0A0L8RDK2 [cytoplasm] + 4.2801e-07 prot_A0A0L8RKX5 [cytoplasm] + 4.2801e-07 prot_A0A0L8RNY4 [cytoplasm] + 4.2801e-07 prot_A0A0L8RPE1 [cytoplasm] → CO2 [mitochondrion] + S(8)-aminomethyldihydrolipoamide [mitochondrion] | several | - | A0A0L8RPE1_SACEU and A0A0L8RNY4_SACEU and A0A0L8RKX5_SACEU and A0A0L8RDK2_SACEU | -
r_0509No1: glycine-cleavage system (lipoamide) (No1) | S(8)-aminomethyldihydrolipoamide [mitochondrion] + THF [mitochondrion] + 3.0899e-07 prot_A0A0L8RDK2 [cytoplasm] + 3.0899e-07 prot_A0A0L8RKX5 [cytoplasm] + 3.0899e-07 prot_A0A0L8RNY4 [cytoplasm] + 3.0899e-07 prot_A0A0L8RPE1 [cytoplasm] → 5,10-methylenetetrahydrofolate [mitochondrion] + ammonium [mitochondrion] + dihydrolipoamide [mitochondrion] | several | - | A0A0L8RPE1_SACEU and A0A0L8RNY4_SACEU and A0A0L8RKX5_SACEU and A0A0L8RDK2_SACEU | -
r_0505No2: glycine-cleavage complex (lipoamide) (No2) | 3.0899e-07 prot_A0A0L8RKX5 [cytoplasm] + pmet_r_0505 [mitochondrion] + 3.0899e-07 prot_A0A0L8RH29 [cytoplasm] + 3.0899e-07 prot_A0A0L8RN57 [cytoplasm] → H+ [mitochondrion] + lipoamide [mitochondrion] + NADH [mitochondrion] | several | - | A0A0L8RN57_SACEU and A0A0L8RKX5_SACEU and A0A0L8RH29_SACEU | -
r_1022No1: succinate-CoA ligase (ADP-forming) (No1) | ADP [mitochondrion] + phosphate [mitochondrion] + succinyl-CoA [mitochondrion] + 1.382e-06 prot_A0A0L8RB35 [cytoplasm] + 1.382e-06 prot_A0A0L8RJX1 [cytoplasm] → ATP [mitochondrion] + CoA [mitochondrion] + succinate [mitochondrion] | several | - | A0A0L8RJX1_SACEU and A0A0L8RB35_SACEU | -
arm_r_1021: succinate dehydrogenase (ubiquinone-6) (arm) | succinate + ubiquinone-6 → pmet_r_1021 | mitochondrion | - | (A0A0L8RNK5_SACEU and A0A0L8RGK6_SACEU and A0A0L8RDD6_SACEU and A0A0L8RE24_SACEU) or (A0A0L8RNK5_SACEU and A0A0L8RGK6_SACEU and A0A0L8RFI9_SACEU and A0A0L8RE24_SACEU) or (A0A0L8RNK5_SACEU and A0A0L8RGK6_SACEU and A0A0L8RDD6_SACEU and A0A0L8RE24_SACEU) or (A0A0L8RNK5_SACEU and A0A0L8RGK6_SACEU and A0A0L8RFI9_SACEU and A0A0L8RE24_SACEU) or (A0A0L8REJ8_SACEU and A0A0L8RGK6_SACEU and A0A0L8RDD6_SACEU and A0A0L8RE24_SACEU) or (A0A0L8REJ8_SACEU and A0A0L8RGK6_SACEU and A0A0L8RFI9_SACEU and A0A0L8RE24_SACEU) or (A0A0L8REJ8_SACEU and A0A0L8RGK6_SACEU and A0A0L8RDD6_SACEU and A0A0L8RE24_SACEU) or (A0A0L8REJ8_SACEU and A0A0L8RGK6_SACEU and A0A0L8RFI9_SACEU and A0A0L8RE24_SACEU) | -
r_1021No1: succinate dehydrogenase (ubiquinone-6) (No1) | pmet_r_1021 [mitochondrion] + 1.6633e-06 prot_A0A0L8RDD6 [cytoplasm] + 1.6633e-06 prot_A0A0L8RE24 [cytoplasm] + 1.6633e-06 prot_A0A0L8RGK6 [cytoplasm] + 1.6633e-06 prot_A0A0L8RNK5 [cytoplasm] → fumarate [mitochondrion] + ubiquinol-6 [mitochondrion] | several | - | A0A0L8RNK5_SACEU and A0A0L8RGK6_SACEU and A0A0L8RDD6_SACEU and A0A0L8RE24_SACEU | -
r_0451: fumarase | fumarate + H2O → (S)-malate | mitochondrion | 4.2.1.2 | A0A0L8R9F5_SACEU | -
r_0451_REV: fumarase (reversible) | (S)-malate → fumarate + H2O | mitochondrion | 4.2.1.2 | A0A0L8R9F5_SACEU | -
arm_r_1021_REV: succinate dehydrogenase (ubiquinone-6) (reversible) (arm) | fumarate + ubiquinol-6 → pmet_r_1021_REV | mitochondrion | - | (A0A0L8RNK5_SACEU and A0A0L8RGK6_SACEU and A0A0L8RDD6_SACEU and A0A0L8RE24_SACEU) or (A0A0L8RNK5_SACEU and A0A0L8RGK6_SACEU and A0A0L8RFI9_SACEU and A0A0L8RE24_SACEU) or (A0A0L8RNK5_SACEU and A0A0L8RGK6_SACEU and A0A0L8RDD6_SACEU and A0A0L8RE24_SACEU) or (A0A0L8RNK5_SACEU and A0A0L8RGK6_SACEU and A0A0L8RFI9_SACEU and A0A0L8RE24_SACEU) or (A0A0L8REJ8_SACEU and A0A0L8RGK6_SACEU and A0A0L8RDD6_SACEU and A0A0L8RE24_SACEU) or (A0A0L8REJ8_SACEU and A0A0L8RGK6_SACEU and A0A0L8RFI9_SACEU and A0A0L8RE24_SACEU) or (A0A0L8REJ8_SACEU and A0A0L8RGK6_SACEU and A0A0L8RDD6_SACEU and A0A0L8RE24_SACEU) or (A0A0L8REJ8_SACEU and A0A0L8RGK6_SACEU and A0A0L8RFI9_SACEU and A0A0L8RE24_SACEU) | -
r_1021_REVNo1: succinate dehydrogenase (ubiquinone-6) (reversible) (No1) | 4.6296e-06 prot_A0A0L8RDD6 [cytoplasm] + 4.6296e-06 prot_A0A0L8RE24 [cytoplasm] + 4.6296e-06 prot_A0A0L8RGK6 [cytoplasm] + 4.6296e-06 prot_A0A0L8RNK5 [cytoplasm] + pmet_r_1021_REV [mitochondrion] → succinate [mitochondrion] + ubiquinone-6 [mitochondrion] | several | - | A0A0L8RNK5_SACEU and A0A0L8RGK6_SACEU and A0A0L8RDD6_SACEU and A0A0L8RE24_SACEU | -
r_1021_REVNo2: succinate dehydrogenase (ubiquinone-6) (reversible) (No2) | 4.6296e-06 prot_A0A0L8RE24 [cytoplasm] + 4.6296e-06 prot_A0A0L8RGK6 [cytoplasm] + 4.6296e-06 prot_A0A0L8RNK5 [cytoplasm] + 4.6296e-06 prot_A0A0L8RFI9 [cytoplasm] + pmet_r_1021_REV [mitochondrion] → succinate [mitochondrion] + ubiquinone-6 [mitochondrion] | several | - | A0A0L8RNK5_SACEU and A0A0L8RGK6_SACEU and A0A0L8RFI9_SACEU and A0A0L8RE24_SACEU | -
r_1021_REVNo3: succinate dehydrogenase (ubiquinone-6) (reversible) (No3) | 4.6296e-06 prot_A0A0L8RDD6 [cytoplasm] + 4.6296e-06 prot_A0A0L8RE24 [cytoplasm] + 4.6296e-06 prot_A0A0L8RGK6 [cytoplasm] + 4.6296e-06 prot_A0A0L8REJ8 [cytoplasm] + pmet_r_1021_REV [mitochondrion] → succinate [mitochondrion] + ubiquinone-6 [mitochondrion] | several | - | A0A0L8RNK5_SACEU and A0A0L8RGK6_SACEU and A0A0L8RDD6_SACEU and A0A0L8RE24_SACEU | -
r_1021_REVNo4: succinate dehydrogenase (ubiquinone-6) (reversible) (No4) | 4.6296e-06 prot_A0A0L8RE24 [cytoplasm] + 4.6296e-06 prot_A0A0L8RGK6 [cytoplasm] + 4.6296e-06 prot_A0A0L8RFI9 [cytoplasm] + 4.6296e-06 prot_A0A0L8REJ8 [cytoplasm] + pmet_r_1021_REV [mitochondrion] → succinate [mitochondrion] + ubiquinone-6 [mitochondrion] | several | - | A0A0L8RNK5_SACEU and A0A0L8RGK6_SACEU and A0A0L8RFI9_SACEU and A0A0L8RE24_SACEU | -
r_0713No1: malate dehydrogenase (No1) | (S)-malate [mitochondrion] + NAD [mitochondrion] + 1.5432e-05 prot_A0A0L8RFN6 [cytoplasm] → H+ [mitochondrion] + NADH [mitochondrion] + oxaloacetate [mitochondrion] | several | - | A0A0L8RFN6_SACEU | -
r_0028: 2-methylcitrate synthase | H2O + oxaloacetate + propionyl-CoA → 2-methylcitrate + CoA + H+ | mitochondrion | 2.3.3.1 | A0A0L8RAV3_SACEU | -
r_0713_REVNo1: malate dehydrogenase (reversible) (No1) | H+ [mitochondrion] + NADH [mitochondrion] + oxaloacetate [mitochondrion] + 6.101e-08 prot_A0A0L8RFN6 [cytoplasm] → (S)-malate [mitochondrion] + NAD [mitochondrion] | several | - | A0A0L8RFN6_SACEU | -
r_1021No2: succinate dehydrogenase (ubiquinone-6) (No2) | pmet_r_1021 [mitochondrion] + 1.6633e-06 prot_A0A0L8RE24 [cytoplasm] + 1.6633e-06 prot_A0A0L8RGK6 [cytoplasm] + 1.6633e-06 prot_A0A0L8RNK5 [cytoplasm] + 1.6633e-06 prot_A0A0L8RFI9 [cytoplasm] → fumarate [mitochondrion] + ubiquinol-6 [mitochondrion] | several | - | A0A0L8RNK5_SACEU and A0A0L8RGK6_SACEU and A0A0L8RFI9_SACEU and A0A0L8RE24_SACEU | -
r_1021No3: succinate dehydrogenase (ubiquinone-6) (No3) | pmet_r_1021 [mitochondrion] + 1.6633e-06 prot_A0A0L8RDD6 [cytoplasm] + 1.6633e-06 prot_A0A0L8RE24 [cytoplasm] + 1.6633e-06 prot_A0A0L8RGK6 [cytoplasm] + 1.6633e-06 prot_A0A0L8REJ8 [cytoplasm] → fumarate [mitochondrion] + ubiquinol-6 [mitochondrion] | several | - | A0A0L8RNK5_SACEU and A0A0L8RGK6_SACEU and A0A0L8RDD6_SACEU and A0A0L8RE24_SACEU | -
r_1021No4: succinate dehydrogenase (ubiquinone-6) (No4) | pmet_r_1021 [mitochondrion] + 1.6633e-06 prot_A0A0L8RE24 [cytoplasm] + 1.6633e-06 prot_A0A0L8RGK6 [cytoplasm] + 1.6633e-06 prot_A0A0L8RFI9 [cytoplasm] + 1.6633e-06 prot_A0A0L8REJ8 [cytoplasm] → fumarate [mitochondrion] + ubiquinol-6 [mitochondrion] | several | - | A0A0L8RNK5_SACEU and A0A0L8RGK6_SACEU and A0A0L8RFI9_SACEU and A0A0L8RE24_SACEU | -
arm_r_2131: isocitrate dehydrogenase (arm) | isocitrate + NADP(+) → pmet_r_2131 | mitochondrion | - | A0A0L8RER2_SACEU or A0A0L8RD82_SACEU or A0A0L8RMC1_SACEU | -
r_2131No1: isocitrate dehydrogenase (No1) | 4.7646e-06 prot_A0A0L8RER2 [cytoplasm] + pmet_r_2131 [mitochondrion] → 2-oxoglutarate [mitochondrion] + CO2 [mitochondrion] + NADPH [mitochondrion] | several | - | A0A0L8RER2_SACEU | -
r_2131No2: isocitrate dehydrogenase (No2) | 4.7646e-06 prot_A0A0L8RD82 [cytoplasm] + pmet_r_2131 [mitochondrion] → 2-oxoglutarate [mitochondrion] + CO2 [mitochondrion] + NADPH [mitochondrion] | several | - | A0A0L8RD82_SACEU | -
r_2131No3: isocitrate dehydrogenase (No3) | 4.7646e-06 prot_A0A0L8RMC1 [cytoplasm] + pmet_r_2131 [mitochondrion] → 2-oxoglutarate [mitochondrion] + CO2 [mitochondrion] + NADPH [mitochondrion] | several | - | A0A0L8RMC1_SACEU | -
arm_r_0280_REV: cis-aconitate(3-) to isocitrate (reversible) (arm) | isocitrate → pmet_r_0280_REV | mitochondrion | - | A0A0L8REX6_SACEU or A0A0L8RGC2_SACEU | -
r_0280_REVNo1: cis-aconitate(3-) to isocitrate (reversible) (No1) | 1.382e-10 prot_A0A0L8REX6 [cytoplasm] + pmet_r_0280_REV [mitochondrion] → cis-aconitate [mitochondrion] + H2O [mitochondrion] | several | - | A0A0L8REX6_SACEU | -
arm_r_0302_REV: citrate to cis-aconitate(3-) (reversible) (arm) | cis-aconitate + H2O → pmet_r_0302_REV | mitochondrion | - | A0A0L8REX6_SACEU or A0A0L8RGC2_SACEU | -
r_0302_REVNo1: citrate to cis-aconitate(3-) (reversible) (No1) | 1.382e-10 prot_A0A0L8REX6 [cytoplasm] + pmet_r_0302_REV [mitochondrion] → citrate [mitochondrion] | several | - | A0A0L8REX6_SACEU | -
r_0302_REVNo2: citrate to cis-aconitate(3-) (reversible) (No2) | 1.382e-10 prot_A0A0L8RGC2 [cytoplasm] + pmet_r_0302_REV [mitochondrion] → citrate [mitochondrion] | several | - | A0A0L8RGC2_SACEU | -
r_0280_REVNo2: cis-aconitate(3-) to isocitrate (reversible) (No2) | 1.382e-10 prot_A0A0L8RGC2 [cytoplasm] + pmet_r_0280_REV [mitochondrion] → cis-aconitate [mitochondrion] + H2O [mitochondrion] | several | - | A0A0L8RGC2_SACEU | -
r_0280No2: cis-aconitate(3-) to isocitrate (No2) | pmet_r_0280 [mitochondrion] + 1.382e-10 prot_A0A0L8RGC2 [cytoplasm] → isocitrate [mitochondrion] | several | - | A0A0L8RGC2_SACEU | -
r_0302No2: citrate to cis-aconitate(3-) (No2) | 1.382e-10 prot_A0A0L8RGC2 [cytoplasm] + pmet_r_0302 [mitochondrion] → cis-aconitate [mitochondrion] + H2O [mitochondrion] | several | - | A0A0L8RGC2_SACEU | -
r_1030No1: tetrahydrofolate aminomethyltransferase (No1) | 5,10-methenyl-THF [mitochondrion] + H2O [mitochondrion] + 3.0899e-07 prot_A0A0L8RDK2 [cytoplasm] + 3.0899e-07 prot_A0A0L8RKX5 [cytoplasm] + 3.0899e-07 prot_A0A0L8RNY4 [cytoplasm] + 3.0899e-07 prot_A0A0L8RPE1 [cytoplasm] → 5-formyltetrahydrofolic acid [mitochondrion] + H+ [mitochondrion] | several | - | A0A0L8RPE1_SACEU and A0A0L8RNY4_SACEU and A0A0L8RKX5_SACEU and A0A0L8RDK2_SACEU | -
r_0301: citrate synthase, peroxisomal | acetyl-CoA + H2O + oxaloacetate → citrate + CoA + H+ | peroxisome | 2.3.3.16 | A0A0L8RMK6_SACEU or A0A0L8RMK6_SACEU | -
arm_r_0303: citrate to cis-aconitate(3-), cytoplasmic (arm) | citrate → pmet_r_0303 | cytoplasm | - | A0A0L8REX6_SACEU or A0A0L8RGC2_SACEU | -
r_0303No1: citrate to cis-aconitate(3-), cytoplasmic (No1) | 1.382e-10 prot_A0A0L8REX6 + pmet_r_0303 → cis-aconitate + H2O | cytoplasm | - | A0A0L8REX6_SACEU | -
arm_r_2305: cis-aconitate(3-) to isocitrate (arm) | cis-aconitate + H2O → pmet_r_2305 | cytoplasm | - | A0A0L8REX6_SACEU or A0A0L8RGC2_SACEU | -
r_2305No1: cis-aconitate(3-) to isocitrate (No1) | 1.382e-10 prot_A0A0L8REX6 + pmet_r_2305 → isocitrate | cytoplasm | - | A0A0L8REX6_SACEU | -
arm_r_0659: isocitrate dehydrogenase (NADP) (arm) | isocitrate + NADP(+) → pmet_r_0659 | cytoplasm | - | A0A0L8RER2_SACEU or A0A0L8RD82_SACEU or A0A0L8RMC1_SACEU | -
r_0659No1: isocitrate dehydrogenase (NADP) (No1) | pmet_r_0659 + 4.7646e-06 prot_A0A0L8RER2 → 2-oxoglutarate + CO2 + NADPH | cytoplasm | - | A0A0L8RER2_SACEU | -
r_0659No2: isocitrate dehydrogenase (NADP) (No2) | pmet_r_0659 + 4.7646e-06 prot_A0A0L8RD82 → 2-oxoglutarate + CO2 + NADPH | cytoplasm | - | A0A0L8RD82_SACEU | -
r_0659No3: isocitrate dehydrogenase (NADP) (No3) | pmet_r_0659 + 4.7646e-06 prot_A0A0L8RMC1 → 2-oxoglutarate + CO2 + NADPH | cytoplasm | - | A0A0L8RMC1_SACEU | -
arm_r_2305_REV: cis-aconitate(3-) to isocitrate (reversible) (arm) | isocitrate → pmet_r_2305_REV | cytoplasm | - | A0A0L8REX6_SACEU or A0A0L8RGC2_SACEU | -
r_2305_REVNo1: cis-aconitate(3-) to isocitrate (reversible) (No1) | 1.382e-10 prot_A0A0L8REX6 + pmet_r_2305_REV → cis-aconitate + H2O | cytoplasm | - | A0A0L8REX6_SACEU | -
arm_r_0303_REV: citrate to cis-aconitate(3-), cytoplasmic (reversible) (arm) | cis-aconitate + H2O → pmet_r_0303_REV | cytoplasm | - | A0A0L8REX6_SACEU or A0A0L8RGC2_SACEU | -
r_0303_REVNo1: citrate to cis-aconitate(3-), cytoplasmic (reversible) (No1) | 1.382e-10 prot_A0A0L8REX6 + pmet_r_0303_REV → citrate | cytoplasm | - | A0A0L8REX6_SACEU | -
r_0303_REVNo2: citrate to cis-aconitate(3-), cytoplasmic (reversible) (No2) | 1.382e-10 prot_A0A0L8RGC2 + pmet_r_0303_REV → citrate | cytoplasm | - | A0A0L8RGC2_SACEU | -
r_2305_REVNo2: cis-aconitate(3-) to isocitrate (reversible) (No2) | 1.382e-10 prot_A0A0L8RGC2 + pmet_r_2305_REV → cis-aconitate + H2O | cytoplasm | - | A0A0L8RGC2_SACEU | -
r_2305No2: cis-aconitate(3-) to isocitrate (No2) | 1.382e-10 prot_A0A0L8RGC2 + pmet_r_2305 → isocitrate | cytoplasm | - | A0A0L8RGC2_SACEU | -
r_0303No2: citrate to cis-aconitate(3-), cytoplasmic (No2) | 1.382e-10 prot_A0A0L8RGC2 + pmet_r_0303 → cis-aconitate + H2O | cytoplasm | - | A0A0L8RGC2_SACEU | -
r_0506No1: glycine-cleavage complex (lipoylprotein) (No1) | H+ [mitochondrion] + L-glycine [mitochondrion] + lipoylprotein [mitochondrion] + 3.0899e-07 prot_A0A0L8RDK2 [cytoplasm] + 3.0899e-07 prot_A0A0L8RKX5 [cytoplasm] + 3.0899e-07 prot_A0A0L8RNY4 [cytoplasm] + 3.0899e-07 prot_A0A0L8RPE1 [cytoplasm] → CO2 [mitochondrion] + S(8)-aminomethyldihydrolipoylprotein [mitochondrion] | several | - | A0A0L8RPE1_SACEU and A0A0L8RNY4_SACEU and A0A0L8RKX5_SACEU and A0A0L8RDK2_SACEU | -
r_0507No1: glycine-cleavage complex (lipoylprotein) (No1) | S(8)-aminomethyldihydrolipoylprotein [mitochondrion] + THF [mitochondrion] + 3.0899e-07 prot_A0A0L8RDK2 [cytoplasm] + 3.0899e-07 prot_A0A0L8RKX5 [cytoplasm] + 3.0899e-07 prot_A0A0L8RNY4 [cytoplasm] + 3.0899e-07 prot_A0A0L8RPE1 [cytoplasm] → 5,10-methylenetetrahydrofolate [mitochondrion] + ammonium [mitochondrion] + dihydrolipoylprotein [mitochondrion] | several | - | A0A0L8RPE1_SACEU and A0A0L8RNY4_SACEU and A0A0L8RKX5_SACEU and A0A0L8RDK2_SACEU | -
r_0508No1: glycine-cleavage complex (lipoylprotein) (No1) | dihydrolipoylprotein [mitochondrion] + NAD [mitochondrion] + 3.0899e-07 prot_A0A0L8RDK2 [cytoplasm] + 3.0899e-07 prot_A0A0L8RKX5 [cytoplasm] + 3.0899e-07 prot_A0A0L8RNY4 [cytoplasm] + 3.0899e-07 prot_A0A0L8RPE1 [cytoplasm] → H+ [mitochondrion] + lipoylprotein [mitochondrion] + NADH [mitochondrion] | several | - | A0A0L8RPE1_SACEU and A0A0L8RNY4_SACEU and A0A0L8RKX5_SACEU and A0A0L8RDK2_SACEU | -
r_0668No1: itaconate-CoA ligase (ADP-forming) (No1) | ATP [mitochondrion] + CoA [mitochondrion] + itaconate [mitochondrion] + 4.7241e-06 prot_A0A0L8RB35 [cytoplasm] + 4.7241e-06 prot_A0A0L8RJX1 [cytoplasm] → ADP [mitochondrion] + itaconyl-CoA [mitochondrion] + phosphate [mitochondrion] | several | - | A0A0L8RJX1_SACEU and A0A0L8RB35_SACEU | -
r_0668_REVNo1: itaconate-CoA ligase (ADP-forming) (reversible) (No1) | ADP [mitochondrion] + itaconyl-CoA [mitochondrion] + phosphate [mitochondrion] + 1.2626e-05 prot_A0A0L8RB35 [cytoplasm] + 1.2626e-05 prot_A0A0L8RJX1 [cytoplasm] → ATP [mitochondrion] + CoA [mitochondrion] + itaconate [mitochondrion] | several | - | A0A0L8RJX1_SACEU and A0A0L8RB35_SACEU | -
r_0715No1: malate dehydrogenase, peroxisomal (No1) | (S)-malate [peroxisome] + NAD [peroxisome] + 1.5432e-05 prot_A0A0L8RMA9 [cytoplasm] → H+ [peroxisome] + NADH [peroxisome] + oxaloacetate [peroxisome] | several | - | A0A0L8RMA9_SACEU | -
r_0715_REVNo1: malate dehydrogenase, peroxisomal (reversible) (No1) | H+ [peroxisome] + NADH [peroxisome] + oxaloacetate [peroxisome] + 6.101e-08 prot_A0A0L8RMA9 [cytoplasm] → (S)-malate [peroxisome] + NAD [peroxisome] | several | - | A0A0L8RMA9_SACEU | -